# Motor proteins - Ostrinia nubilalis (European corn borer)
KEGG pathway onu04814
Organism: Ostrinia nubilalis (European corn borer) (Eukaryotes > Animals > Insects > Lepidoptera)
Projected from a reference pathway through KEGG orthologs, so not all of it need apply to this organism.
Class: Cellular Processes > Cell motility

Genes:
- Dhc64C (135079308): dynein heavy chain, cytoplasmic isoform X1 [K10413]
- 135073494: cytoplasmic dynein 2 heavy chain 1-like [K10414]
- sw (135073697): cytoplasmic dynein 1 intermediate chain [K10415]
- Dlic (135087589): cytoplasmic dynein 1 light intermediate chain 2 [K10416]
- 135072922: cytoplasmic dynein 2 light intermediate chain 1 [K10417]
- 135082313: dynein light chain 2, cytoplasmic [K10418]
- 135082673: dynein light chain roadblock-type 2-like [K10419]
- 135082717: dynein light chain roadblock-type 1-like [K10419]
- 135082827: dynein light chain roadblock-type 2-like [K10419]
- 135083746: dynein light chain roadblock-type 2-like [K10419]
- Dlc90F (135081593): dynein light chain Tctex-type [K10420]
- 135081762: dynein light chain Tctex-type 1-like [K10420]
- 135071342: LOW QUALITY PROTEIN: dynein beta chain, ciliary-like [K10408]
- kl-3 (135072216): dynein axonemal heavy chain 8 [K10408]
- kl-2 (135072848): LOW QUALITY PROTEIN: dynein axonemal heavy chain 2 [K10408]
- 135073760: dynein beta chain, ciliary-like [K10408]
- Dnah3 (135074791): dynein axonemal heavy chain 3 [K10408]
- Dhc62B (135079999): dynein axonemal heavy chain 12 [K10408]
- Dhc98D (135080243): dynein axonemal heavy chain 10 [K10408]
- 135080658: dynein beta chain, ciliary-like [K10408]
- 135081335: dynein axonemal heavy chain 1-like [K10408]
- Dhc1 (135086563): dynein axonemal heavy chain 5 [K10408]
- Dhc16F (135086570): dynein axonemal heavy chain 6 [K10408]
- Dhc36C (135087646): dynein axonemal heavy chain 7 [K10408]
- 135080236: dynein intermediate chain 2, ciliary [K10409]
- Dnai2 (135077501): dynein intermediate chain 3, ciliary isoform X1 [K11143]
- 135088201: dynein intermediate chain 3, ciliary-like [K11143]
- mmm (135074081): dynein axonemal intermediate chain 3 [K24722]
- 135072023: dynein axonemal intermediate chain 4 [K24723]
- Dnali1 (135076887): putative inner dynein arm light chain, axonemal [K10410]
- ODA-Dnal1 (135085461): dynein axonemal light chain 1 [K10411]
- 135086282: dynein axonemal light chain 1-like [K10411]
- 135071639: dynein axonemal light chain 4 [K10412]
- DCTN1-p150 (135085926): dynactin subunit 1 [K04648]
- DCTN2-p50 (135075313): dynactin subunit 2 [K10424]
- DCTN4-p62 (135073704): dynactin subunit 4 [K10426]
- DCTN5-p25 (135075721): dynactin subunit 5 [K10427]
- DCTN6-p27 (135073994): dynactin subunit 6 [K10428]
- Arp1 (135085999): alpha-centractin [K16575]
- Arp10 (135081473): actin-related protein 10 [K16576]
- cpa (135079807): F-actin-capping protein subunit alpha [K10364]
- cpb (135078426): F-actin-capping protein subunit beta [K10365]
- 135082495: bicaudal D-related protein homolog [K16756]
- hook (135073085): protein hook [K16536]
- Tua2 (135073706): tubulin alpha-1 chain isoform X1 [K07374]
- 135076334: tubulin alpha chain-like [K07374]
- Tua1 (135084203): tubulin alpha chain [K07374]
- 135087147: tubulin alpha-1 chain-like [K07374]
- Tua3 (135088444): tubulin alpha-8 chain-like [K07374]
- 135082628: tubulin beta chain-like [K07375]
- 135082936: tubulin beta-1 chain [K07375]
- 135082941: tubulin beta-1 chain-like [K07375]
- 135084277: tubulin beta chain [K07375]
- 135085291: tubulin beta chain-like [K07375]
- 135085298: tubulin beta chain-like isoform X1 [K07375]
- 135085320: tubulin beta chain-like isoform X1 [K07375]
- 135085340: tubulin beta-4B chain-like [K07375]
- 135085345: tubulin beta-4B chain [K07375]
- gammaTub37C (135078472): tubulin gamma-1 chain-like [K10389]
- Khc (135071805): kinesin heavy chain [K10396; EC 5.6.1.3]
- Klc (135078123): kinesin light chain [K10407]
- Klp64D (135085908): kinesin-like protein KIF3A [K10394]
- 135080990: kinesin-like protein Klp68D [K20196]
- Kap3 (135087931): kinesin-associated protein 3 isoform X1 [K25388]
- unc-104 (135078608): kinesin-like protein unc-104 [K10392]
- Khc-73 (135073913): kinesin-like protein KIF13B [K17914]
- 135080104: uncharacterized protein LOC135080104 [K17914]
- Klp98A (135080836): kinesin-like protein Klp98A [K17916]
- Klp3A (135080892): chromosome-associated kinesin KIF4A-like [K10395]
- Klp31E (135076810): LOW QUALITY PROTEIN: kinesin-like protein KIF21B [K24185]
- 135081824: kinesin-like protein Klp61F [K10398]
- 135081825: kinesin-like protein Klp61F [K10398]
- pav (135085725): kinesin-like protein KIF23 [K17387]
- 135073372: kinesin-related protein 4-like [K11498]
- 135088481: kinesin-like protein KIF18A [K10401]
- Kif19A (135074553): kinesin-like protein KIF19 [K26157]
- 135072782: kinesin-like protein CG14535 [K10404]
- 135075461: kinesin-like protein KIF12 [K10399]
- 135072350: uncharacterized protein LOC135072350 [K10393]
- Ncd (135071906): protein claret segregational [K10405; EC 5.6.1.4]
- Myo61F (135075329): unconventional myosin IC isoform X1 [K10356]
- Myo31DF (135075661): unconventional myosin ID [K10356]
- 135076433: unconventional myosin-Ib-like [K10356]
- ninaC (135088007): neither inactivation nor afterpotential protein C [K08834; EC 2.7.11.1]
- 135088607: myosin-IIIb-like isoform X1 [K08834; EC 2.7.11.1]
- didum (135084787): unconventional myosin-Va [K10357]
- jar (135074014): myosin heavy chain 95F [K10358]
- ck (135087641): myosin-VIIa [K10359]
- 135087993: myosin-VIIa-like [K10359]
- 135079526: unconventional myosin-IXa-like [K10360]
- 135074855: uncharacterized protein LOC135074855 [K10361]
- Mhcl (135082444): unconventional myosin-XVIIIa-like [K10362]
- 135082445: unconventional myosin-XVIIIa-like [K10362]
- Mhc (135075669): myosin heavy chain, muscle isoform X1 [K17751]
- zip (135074379): myosin heavy chain, non-muscle [K10352]
- Mlc-c (135072353): myosin-2 essential light chain isoform X1 [K12751]
- 135076492: uncharacterized protein LOC135076492 [K12757]
- sqh (135082218): myosin regulatory light chain sqh [K12757]
- 135074433: actin, cytoplasmic A3a [K05692]
- 135074448: actin-5C [K05692]
- A2 (135075370): actin, muscle-type A2 [K05692]
- A1 (135083280): actin, muscle [K05692]
- TpnT (135073421): troponin T, skeletal muscle isoform X1 [K12046]
- wupA (135073078): troponin I isoform X1 [K12044]
- Tm1 (135079254): tropomyosin isoform X1 [K10373]
- Tm2 (135079256): tropomyosin-1 [K10373]
